A KEGG organism pathway
Organism: Lathyrus oleraceus (garden pea) (Eukaryotes > Plants > Eudicots > Pea family)
Genes are placed on KEGG's reference pathway by orthology. The organism may not use every step.

## Reaction sequence 1
1. D-Fructose 6-phosphate => D-Mannose 6-phosphate. D-Mannose 6-phosphate <=> D-Fructose 6-phosphate (R00772, EC 5.3.1.8). Catalysed by mannose-6-phosphate isomerase: 127128726.
2. D-Mannose 6-phosphate <=> D-Mannose 1-phosphate (R01818, EC 5.4.2.8). Catalysed by phosphomannomutase: 127127122.
3. D-Mannose 1-phosphate => GDP-mannose. GTP + D-Mannose 1-phosphate <=> Diphosphate + GDP-mannose (R00885, EC 2.7.7.13). Catalysed by mannose-1-phosphate guanylyltransferase: 127083579, 127083870, 127118264, 127122864.
4. GDP-mannose <=> GDP-L-galactose (R00889, EC 5.1.3.18). Catalysed by GDP-D-mannose 3', 5'-epimerase: 127091812, 127132236.
5. GDP-L-galactose => beta-L-Galactose 1-phosphate. GDP-L-galactose + D-Mannose 1-phosphate <=> beta-L-Galactose 1-phosphate + GDP-mannose (R07678, EC 2.7.7.69). Catalysed by GDP-L-galactose phosphorylase: 127117675, 127084878.
6. beta-L-Galactose 1-phosphate => L-Galactose. beta-L-Galactose 1-phosphate + H2O <=> L-Galactose + Orthophosphate (R07674, EC 3.1.3.93). Catalysed by inositol-phosphate phosphatase / L-galactose 1-phosphate phosphatase: 127076822; inositol-phosphate phosphatase / L-galactose 1-phosphate phosphatase / histidinol-phosphatase: 127083375.
7. L-Galactose => L-Galactono-1,4-lactone. L-Galactose + NAD+ <=> L-Galactono-1,4-lactone + NADH + H+ (R07675, EC 1.1.1.316). Catalysed by L-galactose dehydrogenase: 127108282.
8. L-Galactono-1,4-lactone => Ascorbate. L-Galactono-1,4-lactone + 2 Ferricytochrome c <=> Ascorbate + 2 Ferrocytochrome c + 2 H+ (R00640, EC 1.3.2.3). Catalysed by L-galactono-1,4-lactone dehydrogenase: 127098460.

## Reaction sequence 2
1. myo-Inositol => D-Glucuronate. myo-Inositol + Oxygen <=> D-Glucuronate + H2O (R01184, EC 1.13.99.1). Catalysed by inositol oxygenase: 127108399, 127076450.
2. D-Glucuronate <=> D-Glucuronate 1-phosphate. ATP + D-Glucuronate <=> ADP + D-Glucuronate 1-phosphate (R01476, EC 2.7.1.43). Catalysed by glucuronokinase: 127118915.
3. D-Glucuronate 1-phosphate => UDP-glucuronate. UTP + D-Glucuronate 1-phosphate <=> Diphosphate + UDP-glucuronate (R01381, EC 2.7.7.64). Catalysed by UDP-sugar pyrophosphorylase: 127082747.

## Reaction sequence 3
1. UDP-glucose => UDP-glucuronate. UDP-glucose + H2O + 2 NAD+ <=> UDP-glucuronate + 2 NADH + 2 H+ (R00286, EC 1.1.1.22). Catalysed by UDPglucose 6-dehydrogenase: 127073744, 127119642, 127081129, 127128613.
2. UDP-glucuronate <=> UDP-D-galacturonate (R01385, EC 5.1.3.6). Catalysed by UDP-glucuronate 4-epimerase: 127074107, 127120660, 127127974, 127083184, 127107547, 127138483.

## Further reactions
* D-Glucuronate <=> L-Gulonate. L-Gulonate + NADP+ <=> D-Glucuronate + NADPH + H+ (R01481, EC 1.1.1.2). Catalysed by alcohol dehydrogenase (NADP+): 127091984, 127074891, 127074892, 127122359, 127100515, 127101009, 127101010, 127101012, 127101918, 127127576, 127103422, 127129212, 127105400, 127136688.
* L-Gulono-1,4-lactone => L-xylo-Hexulonolactone. L-Gulono-1,4-lactone + Oxygen <=> L-xylo-Hexulonolactone + Hydrogen peroxide (R03184, EC 1.1.3.8). Catalysed by L-gulonolactone oxidase: 127076131, 127129437, 127132180.
* D-Glucuronolactone <=> D-Glucarate. D-Glucuronolactone + NAD+ + 2 H2O <=> D-Glucarate + NADH + H+ (R02957, EC 1.2.1.3). Catalysed by aldehyde dehydrogenase (NAD+): 127087220, 127113365, 127087516, 127118315, 127073904, 127092318, 127074638, 127093277, 127075101, 127075102, 127122061, 127080002, 127082829, 127102697, 127105093, 127130575, 127106799, 127107376, 127136968, 127108262; aldehyde dehydrogenase family 7 member A1: 127135842.
* 2,5-Dioxopentanoate <=> 2-Oxoglutarate. 2,5-Dioxopentanoate + NADP+ + H2O <=> 2-Oxoglutarate + NADPH + H+ (R00264, EC 1.2.1.3). Catalysed by aldehyde dehydrogenase (NAD+): 127087220, 127113365, 127087516, 127118315, 127073904, 127092318, 127074638, 127093277, 127075101, 127075102, 127122061, 127080002, 127082829, 127102697, 127105093, 127130575, 127106799, 127107376, 127136968, 127108262.
* Ascorbate => Dehydroascorbate. Oxygen + 2 Ascorbate <=> 2 Dehydroascorbate + 2 H2O (R00068, EC 1.10.3.3). Catalysed by L-ascorbate oxidase: 127083234, 127083556, 127107702, 127107703.
* Dehydroascorbate <=> Ascorbate. Dehydroascorbate + 2 Glutathione <=> Glutathione disulfide + Ascorbate (R01108, EC 1.8.5.1). Catalysed by glutathione dehydrogenase/transferase: 127098111, 127126936, 127083802.
* Monodehydroascorbate => Ascorbate. NAD+ + 2 Ascorbate <=> NADH + 2 Monodehydroascorbate + H+ (R00095, EC 1.6.5.4). Catalysed by monodehydroascorbate reductase (NADH): 127092723, 127100829, 127128010.
* Ascorbate => Dehydroascorbate. Ascorbate + 2 Ferricytochrome c <=> Dehydroascorbate + 2 Ferrocytochrome c + 2 H+ (R07679, EC 1.3.2.3). Catalysed by L-galactono-1,4-lactone dehydrogenase: 127098460.
* Ascorbate => Monodehydroascorbate. 2 Ascorbate + Hydrogen peroxide <=> 2 Monodehydroascorbate + 2 H2O (R09540, EC 1.11.1.11). Catalysed by L-ascorbate peroxidase: 127087660, 127120134, 127082822, 127105270, 127107321.
* GDP-mannose <=> GDP-L-gulose (R07672, EC 5.1.3.18). Catalysed by GDP-D-mannose 3', 5'-epimerase: 127091812, 127132236.
* GDP-L-gulose <=> GDP-L-galactose (R07673, EC 5.1.3.-). Catalysed by GDP-D-mannose 3', 5'-epimerase: 127091812, 127132236.

## Compounds on the reference map, across all species
Pyruvate; 2-Oxoglutarate; UDP-glucose; Ascorbate; GDP-mannose; myo-Inositol; UDP-glucuronate; D-Glucuronate; D-Arabinose; D-Xylulose 5-phosphate; L-Arabinose; D-Galacturonate; 2,5-Dioxopentanoate; L-Arabinonate; D-Tagaturonate; UDP-D-galacturonate; 3-Dehydro-L-gulonate; D-Arabinono-1,4-lactone; 5-Dehydro-4-deoxy-D-glucarate; 2-Dehydro-3-deoxy-L-arabinonate; L-Gulonate; D-Glucarate; D-Arabinonate; D-Galactarate; L-Gulono-1,4-lactone; Monodehydroascorbate; L-Ribulose 5-phosphate; L-Arabinono-1,4-lactone; L-Galactono-1,4-lactone; 2-Hydroxy-3-oxopropanoate; Threonate; L-Galactose; GDP-L-galactose; D-Glucuronolactone; beta-D-Glucuronoside; 3-Dehydro-L-threonate; L-xylo-Hexulonolactone; L-Xylulose 5-phosphate; 2-Dehydro-3-deoxy-D-xylonate; 2-Dehydro-3-deoxy-D-glucarate; 1-Phospho-alpha-D-galacturonate; (4R,5S)-4,5,6-Trihydroxy-2,3-dioxohexanoate; D-Glucuronate 1-phosphate; L-Xylonate; L-Lyxonate; Dehydroascorbate; Dehydro-D-arabinono-1,4-lactone; 3-Dehydro-L-gulonate 6-phosphate; L-Gulose; L-Gulose 1-phosphate; GDP-L-gulose; beta-L-Galactose 1-phosphate; L-Galactonate; L-Ascorbate 6-phosphate; D-Galactaro-1,5-lactone; D-Galactaro-1,4-lactone; L-Galactono-1,5-lactone

This pathway is Ascorbate and aldarate metabolism - Lathyrus oleraceus (garden pea).
KEGG pathway psat00053
Class: Metabolism > Carbohydrate metabolism

## Modules complete in this genome
* Ascorbate biosynthesis, plants, fructose-6P => ascorbate (M00114)
* UDP-GlcA/GalA biosynthesis, UDP-Glc => UDP-GlcA => UDP-GalA (M00999)
* UDP-GlcA biosynthesis, myo-inositol => GlcA => UDP-GlcA (M00994)

## Related pathways
* Citrate cycle (TCA cycle); Pentose and glucuronate interconversions; Fructose and mannose metabolism; Amino sugar and nucleotide sugar metabolism; Glyoxylate and dicarboxylate metabolism
